Pathway: Apoptosis - fly - Syngnathoides biaculeatus (alligator pipefish)
KEGG pathway sbia04214
Organism: Syngnathoides biaculeatus (alligator pipefish) (Eukaryotes > Animals > Fishes > other Teleostei)
Projected from a reference pathway through KEGG orthologs, so not all of it need apply to this organism.
Class: Cellular Processes > Cell growth and death

[Interactions and regulation (reference wiring, genes placed by orthology)]
* prdx4 inhibits xiap.
* xiap inhibits casp7/133491090 [CASP7] and traf4a.
* casp7/133491090 [CASP7] inhibits btf3 group (btf3, btf3l4, 133499357 [EGD1], 133510679 [EGD1]), lmnb2/133503047 [LMNB], eif5 and parp1.
* traf4a activates map3k5/si:ch211-1i11.3.
* map3k5/si:ch211-1i11.3 indirectly activates mapk10 group (mapk10, mapk8b, mapk9, mapk8a).
* mapk10 group activates june/jun/133510484 [JUN] by phosphorylation.
* june/jun/133510484 [JUN] induces expression of dusp10.
* dusp10 inhibits mapk10 group.
* eif2ak3 activates atf4a/atf4b.
* atf4a/atf4b inhibits and represses expression of xiap.
* 133512933 [HTRA2] inhibits xiap.
* casp8/casp10 activates casp7/133491090 [CASP7].
* egfra/133492507 [EGFR] activates kras/zgc:55558.
* kras/zgc:55558 activates braf.
* braf activates mapk1/mapk3.
* The complex of stk3 + sav1 + lats1/lats2 inhibits and represses expression of xiap.
* atm activates tp63.
* atr activates tp63.
* traf6 activates the complex of tab2 + map3k7.
* map3k7 activates map2k7 by phosphorylation.
* map2k7 activates mapk10 group by phosphorylation.

[Genes]
* btf3 (133491078): nascent polypeptide-associated complex subunit beta [K01527]
* 133499357: nascent polypeptide-associated complex subunit beta [K01527]
* btf3l4 (133503988): nascent polypeptide-associated complex subunit beta [K01527]
* 133510679: nascent polypeptide-associated complex subunit beta [K01527]
* apaf1 (133493256): apoptotic protease-activating factor [K02084]
* boka (133503210): Bcl-2-related ovarian killer protein [K02561]
* 133511487: Bcl-2-related ovarian killer protein [K02561]
* traf6 (133498402): TNF receptor-associated factor 6 [K03175; EC 2.3.2.27]
* eif5 (133513121): translation initiation factor 5 [K03262]
* prdx4 (133491908): peroxiredoxin-4 [K03386; EC 1.11.1.24]
* 133492507: melanoma receptor tyrosine-protein kinase-like isoform X1 [K04361; EC 2.7.10.1]
* egfra (133510794): epidermal growth factor receptor [K04361; EC 2.7.10.1]
* braf (133493252): B-Raf proto-oncogene serine/threonine-protein kinase [K04365; EC 2.7.11.1]
* mapk1 (133499335): mitogen-activated protein kinase 1 [K04371; EC 2.7.11.24]
* mapk3 (133514115): mitogen-activated protein kinase 3 [K04371; EC 2.7.11.24]
* atf4a (133505758): cyclic AMP-dependent transcription factor ATF-4 [K04374]
* atf4b (133515141): cyclic AMP-dependent transcription factor ATF-4 [K04374]
* 133491090: caspase 7 [K04397; EC 3.4.22.60]
* casp7 (133495535): caspase 7 [K04397; EC 3.4.22.60]
* casp8 (133510370): caspase 8 [K04398; EC 3.4.22.61]
* casp10 (133511883): caspase 8 [K04398; EC 3.4.22.61]
* tab2 (133496742): TAK1-binding protein 2 [K04404]
* stk3 (133500063): serine/threonine kinase 3 [K04412]
* map3k5 (133496250): mitogen-activated protein kinase kinase kinase 5 [K04426; EC 2.7.11.25]
* si:ch211-1i11.3 (133500350): mitogen-activated protein kinase kinase kinase 5 [K04426; EC 2.7.11.25]
* map3k7 (133496900): mitogen-activated protein kinase kinase kinase 7 [K04427; EC 2.7.11.25]
* map2k7 (133505540): mitogen-activated protein kinase kinase 7 [K04431; EC 2.7.12.2]
* mapk10 (133490954): mitogen-activated protein kinase 8/9/10 (c-Jun N-terminal kinase) [K04440; EC 2.7.11.24]
* mapk8b (133495411): mitogen-activated protein kinase 8/9/10 (c-Jun N-terminal kinase) [K04440; EC 2.7.11.24]
* mapk9 (133508695): mitogen-activated protein kinase 8/9/10 (c-Jun N-terminal kinase) [K04440; EC 2.7.11.24]
* mapk8a (133509729): mitogen-activated protein kinase 8/9/10 (c-Jun N-terminal kinase) [K04440; EC 2.7.11.24]
* june (133491200): transcription factor AP-1 [K04448]
* jun (133503311): transcription factor AP-1 [K04448]
* 133510484: transcription factor AP-1 [K04448]
* xiap (133509110): E3 ubiquitin-protein ligase XIAP [K04725; EC 2.3.2.27]
* aifm1 (133491411): apoptosis-inducing factor 1 [K04727; EC 1.-.-.-]
* atm (133504380): serine-protein kinase ATM [K04728; EC 2.7.11.1]
* tspo (133507202): translocator protein [K05770]
* mfn2 (133511798): mitofusin-2 [K06030; EC 3.6.5.-]
* atr (133512984): serine/threonine-protein kinase ATR [K06640; EC 2.7.11.1]
* lmnb2 (133503046): lamin-B2 [K07611]
* 133503047: lamin-B2-like isoform X1 [K07611]
* kras (133501700): GTPase KRas isoform X1 [K07827]
* zgc:55558 (133514701): GTPase KRas [K07827]
* rhot1b (133505724): mitochondrial Rho GTPase 1 [K07870; EC 3.6.5.-]
* 133514286: mitochondrial Rho GTPase 1 [K07870; EC 3.6.5.-]
* 133512933: HtrA serine peptidase 2 [K08669; EC 3.4.21.108]
* 133511886: cytochrome c-like [K08738]
* lats1 (133496648): serine/threonine-protein kinase LATS1/2 [K08791; EC 2.7.11.1]
* lats2 (133511808): serine/threonine-protein kinase LATS1/2 [K08791; EC 2.7.11.1]
* eif2ak3 (133513721): eukaryotic translation initiation factor 2-alpha kinase 3 [K08860; EC 2.7.11.1]
* traf4a (133504965): TNF receptor-associated factor 4 [K09848]
* tp63 (133504142): tumor protein p63 [K10149]
* birc6 (133509865): baculoviral IAP repeat-containing protein 6 (apollon) [K10586; EC 2.3.2.23]
* sav1 (133513099): scaffold protein salvador [K16686]
* 133493547: dynamin-1-like protein isoform X1 [K17065; EC 3.6.5.5]
* si:dkey-32e23.4 (133499477): dynamin-1-like protein isoform X1 [K17065; EC 3.6.5.5]
* dnm1l (133501910): dynamin-1-like protein isoform X1 [K17065; EC 3.6.5.5]
* dusp10 (133496737): dual specificity protein phosphatase 10 [K20216; EC 3.1.3.16, 3.1.3.48]
* parp1 (133496559): poly [ADP-ribose] polymerase 1 [K24070; EC 2.4.2.30]
